EMBL GEMs Campylobacter mucosalis DSM 21682: Alanine and Aspartate Metabolism
Organism: Campylobacter mucosalis DSM 21682
6 reactions and 4 genes.
The model file names no subsystems; reactions are grouped by the subsystem or pathway that their identifiers have in BiGG, VMH, KEGG or MetaCyc, so a group may be only a fragment of its pathway.

reaction | equation | compartment | EC | gene rule | PMID
ALAR: Alanine racemase | L-Alanine <-> D-Alanine | cytosol | 5.1.1.1 | WP_034968188.1 | -
DAAD: D-Amino acid dehydrogenase | D-Alanine + FAD + H2O -> FADH2 + Ammonium + Pyruvate | cytosol | 1.4.99.1 | WP_034968809.1 | -
ASNNpp: L-asparaginase | L-Asparagine + H2O -> L-Aspartate + Ammonium | periplasm | 3.5.1.38 | WP_034967392.1 | -
ASNN: L-asparaginase | L-Asparagine + H2O -> L-Aspartate + Ammonium | cytosol | 3.5.1.38 | WP_034967392.1 | -
ASNS2: Asparagine synthetase | L-Aspartate + ATP + Ammonium -> AMP + L-Asparagine + H+ + Diphosphate | cytosol | 6.3.1.1 | WP_034967392.1 | -
ASPT: L-aspartase | L-Aspartate -> Fumarate + Ammonium | cytosol | 4.3.1.1 | WP_034970113.1 | -

Genes: WP_034968188.1, WP_034967392.1, WP_034970113.1, WP_034968809.1